EMBL GEMs Sulfitobacter pontiacus DSM 10014: NAD Metabolism
Organism: Sulfitobacter pontiacus DSM 10014
5 reactions and 5 genes.
The model file names no subsystems; reactions are grouped by the subsystem or pathway that their identifiers have in BiGG, VMH, KEGG or MetaCyc, so a group may be only a fragment of its pathway.

reaction | equation | compartment | EC | gene rule | PMID
NADS2: Nicotinate-mononucleotide adenylyltransferase | ATP + Deamino-NAD+ + L-Glutamine + H2O => AMP + L-Glutamate + H+ + NAD+ + Diphosphate | cytosol | 6.3.5.1 | AB1495_RS07750 | -
NMNHYD: Nicotinamide ribonucleotide phosphohydrolase | H2O + NMN => Phosphate + N Ribosylnicotinamide C11H15N2O5 | cytosol | 3.1.3.5 | surE or sucC or soxB | -
PNP: Purine nucleoside phosphorylase | Phosphate + N Ribosylnicotinamide C11H15N2O5 <=> H+ + Nicotinamide + Alpha-D-Ribose 1-phosphate | cytosol | 2.4.2.1 | deoD | -
NICRNS: Nicotinate D-ribonucleotide synthase (ATP) | ATP + Nicotinate D-ribonucleoside => ADP + H+ + Nicotinate D-ribonucleotide | cytosol | 2.7.1.173 | sucC or soxB | -
NT5C: 5'-nucleotidase | H2O + Nicotinate D-ribonucleotide => Phosphate + Nicotinate D-ribonucleoside | cytosol | 3.1.3.5 | surE | -

Genes: AB1495_RS07750, sucC, soxB, surE, deoD